Alanine and Aspartate Metabolism in Giesbergeria anulus ATCC 35958
Subsystem of EMBL GEMs Giesbergeria anulus ATCC 35958, a genome-scale metabolic model of Giesbergeria anulus ATCC 35958. It holds 8 reactions and 7 genes.
The model file names no subsystems; reactions are grouped by the subsystem or pathway that their identifiers have in BiGG, VMH, KEGG or MetaCyc, so a group may be only a fragment of its pathway.

reaction | equation | compartment | EC | gene rule | PMID
Alanine racemase | L-Alanine <=> D-Alanine | cytosol | 5.1.1.1 | WP_091458208.1 | -
L-alanine transaminase | 2-Oxoglutarate + L-Alanine <=> L-Glutamate + Pyruvate | cytosol | 2.6.1.2 | WP_091454017.1 or WP_091458356.1 or WP_091458734.1 | -
Aspartate transaminase | 2-Oxoglutarate + L-Aspartate <=> L-Glutamate + Oxaloacetate | cytosol | 2.6.1.1 | WP_091454017.1 or WP_091458356.1 or WP_091458734.1 | -
Aspartate semialdehyde dehydrogenase  irreversible | 4-Phospho-L-aspartate + H+ + NADPH => L-Aspartate 4-semialdehyde + NADP+ + Phosphate | cytosol | 1.2.1.11 | WP_091453964.1 | -
L-asparaginase | L-Asparagine + H2O => L-Aspartate + Ammonium | periplasm | 3.5.1.38 | WP_091452884.1 | -
L-asparaginase | L-Asparagine + H2O => L-Aspartate + Ammonium | cytosol | 3.5.1.38 | WP_091452884.1 | -
Asparagine synthetase | L-Aspartate + ATP + Ammonium => AMP + L-Asparagine + H+ + Diphosphate | cytosol | 6.3.1.1 | WP_091452884.1 | -
L-aspartate oxidase | L-Aspartate + H2O + O2 => Hydrogen peroxide + Ammonium + Oxaloacetate | cytosol | 1.4.3.2 | WP_091454376.1 | -

Genes: WP_091458208.1, WP_091454017.1, WP_091458356.1, WP_091458734.1, WP_091453964.1, WP_091452884.1, WP_091454376.1